EMBL GEMs Adhaeribacter aquaticus DSM 16391: Energy Metabolism
Organism: Adhaeribacter aquaticus DSM 16391
6 reactions and 3 genes.
The model file names no subsystems; reactions are grouped by the subsystem or pathway that their identifiers have in BiGG, VMH, KEGG or MetaCyc, so a group may be only a fragment of its pathway.

- 2 Fe3+ [extracellular space] + Ubiquinol [cytosol] -> 2 Fe2+ [extracellular space] + 2 H+ [extracellular space] + Ubiquinone [cytosol]. Quinon:iron(III) oxidoreductase, no gene assigned.
- 3 H+ [cytosol] + Nicotinamide adenine dinucleotide - reduced [cytosol] + Ubiquinone [cytosol] -> Nicotinamide adenine dinucleotide [cytosol] + 2 H+ [extracellular space] + Ubiquinol [cytosol]. NADH dehydrogenase, encoded by WP_051359906.1.
- 4 H+ [cytosol] + 0.5 O2 [cytosol] + 2 Ferrocytochrome C [cytosol] -> H2O [cytosol] + 2 H+ [periplasm] + 2 Ferricytochrome c [cytosol]. Cytochrome-c oxidase (2 protons translocated) periplasm (EC 1.9.3.1), no gene assigned.
- H+ [cytosol] + Menaquinol 8 [cytosol] + 2 Ferricytochrome c [cytosol] -> Menaquinone 8 [cytosol] + 3 H+ [periplasm] + 2 Ferrocytochrome C [cytosol]. Menaquinone cytochrome oxidoreductase (periplasmic) 3 proton translocated / 2e-, encoded by WP_026463121.1 and WP_034256777.1.
- 2 H2 + Nicotinamide adenine dinucleotide phosphate + Ferredoxin (oxidized form 4:2) <-> 3 H+ + Nicotinamide adenine dinucleotide phosphate - reduced + Ferredoxin (reduced form 4:2) in the cytosol. Ferredoxin NADPH linked hydrogenase, no gene assigned.
- Flavin adenine dinucleotide reduced + 2 Nicotinamide adenine dinucleotide + Ferredoxin (reduced form 4:2) <-> Flavin adenine dinucleotide oxidized + 2 Nicotinamide adenine dinucleotide - reduced + Ferredoxin (oxidized form 4:2) in the cytosol. NAD:FAD oxidoreductase, no gene assigned.

Genes: WP_026463121.1, WP_034256777.1, WP_051359906.1